MapMan bin: External stimuli response > salinity > SOS (Salt Overly Sensitive) signalling pathway > SOS3-SOS2 signalling > protein kinase (SOS2)
Species: Punica granatum
Database: MapMan bin assignment (PLAZA 5.0)
Identifier: 26.6.1.1.2
Parent bin: External stimuli response > salinity > SOS (Salt Overly Sensitive) signalling pathway > SOS3-SOS2 signalling

Genes assigned to this bin (2):
- PGR083G2738
- PGR102G1111
